A KEGG organism pathway
Organism: Callithrix jacchus (white-tufted-ear marmoset) (Eukaryotes > Animals > Mammals > Primates)
The steps and any description are KEGG's general ones. This genome's genes are matched to them by orthology.

## Interactions and regulation (reference wiring, genes placed by orthology)
* Key: -> activation, -| inhibition, => induced expression, =| repressed expression, --- binding, -+- dissociation, ..> indirect effect, -/- lost interaction, ... state change.
* LAMA1/LAMA2 --- DAG1
* DAG1 --- DAG1
* DAG1 --- DMD; the complex of SGCD + SGCG/SGCZ + SGCB + SGCA/SGCE
* DMD --- ACTB group (ACTB, ACTG1, 100388094 [ACTB_G1], 100398645 [ACTB_G1], 100401391 [ACTB_G1], 100404409 [ACTB_G1], 100406907 [ACTB_G1], 100410882 [ACTB_G1], 100412618 [ACTB_G1], 118150586 [ACTB_G1])
* LOC103793556 -> ADRB1
* ADRB1 -> GNAS/103787209 [GNAS]
* GNAS/103787209 [GNAS] -> ADCY1 group (ADCY1, ADCY2, ADCY3, ADCY4, ADCY5, ADCY6, ADCY7, ADCY8, ADCY9)
* ADCY1 group -> 3',5'-Cyclic AMP
* 3',5'-Cyclic AMP -> PRKACG group (PRKACG, PRKACA, PRKACB, 100408115 [PKA], 100409206 [PKA], 118151333 [PKA])
* PRKACG group -> CACNA1C group (CACNA1C, CACNA1D, CACNA1F, CACNA1S, CACNB1, CACNB2, CACNB3, CACNB4, CACNA2D1, CACNA2D2, CACNA2D3, CACNA2D4, CACNG1, CACNG2, CACNG3, CACNG4, CACNG5, CACNG6, CACNG7, CACNG8); RYR2 (phosphorylation)
* PRKACG group -| PLN (phosphorylation)
* PLN -| ATP2A2/ATP2A1/ATP2A3
* the complex of ITGA1 group (ITGA1, ITGA2, ITGA2B, ITGA3, ITGA4, ITGA5, ITGA6, ITGA7, ITGA8, ITGA9, ITGA10, ITGA11, ITGAV) + ITGB1 group (ITGB1, ITGB3, ITGB4, ITGB5, ITGB6, ITGB7, ITGB8) --- ACTB group
* SSPN --- the complex of SGCD + SGCG/SGCZ + SGCB + SGCA/SGCE
* CAV3 --- NOS1
* NOS1 --- the complex of SNTA1/SNTB2/SNTB1 + DTNA + DMD
* TNNC1 --- TNNI3; TNNT2
* TNNT2 --- TNNI3; TPM1 group (TPM1, TPM2, TPM3, TPM4, LOC100386874, 100393965 [TPM3])
* TNNI3 --- ACTC1
* ACTC1 --- TPM1 group; MYH6/MYH7
* MYH6/MYH7 --- MYL3; MYL2
* MYBPC3 --- MYH6/MYH7

## Genes
* CACNA2D1 (100385605): voltage-dependent calcium channel subunit alpha-2/delta-1 isoform X2 [K04858]
* ADCY2 (100385658): adenylate cyclase type 2 [K08042; EC 4.6.1.1]
* CACNA1F (100386041): voltage-dependent L-type calcium channel subunit alpha-1F isoform X1 [K04853]
* ITGB3 (100386042): integrin beta-3 isoform X1 [K06493]
* PLN (100386514): cardiac phospholamban [K05852]
* ITGA5 (100386674): integrin alpha-5 [K06484]
* ITGA3 (100386753): integrin alpha-3 isoform X1 [K06482]
* LOC100386874 (100386874): tropomyosin 3 [K09290]
* SGCZ (100387168): zeta-sarcoglycan [K27062]
* CACNB1 (100387356): voltage-dependent L-type calcium channel subunit beta-1 isoform X4 [K04862]
* ADRB1 (100387664): beta-1 adrenergic receptor [K04141]
* 100388094: actin, cytoplasmic 2 [K05692]
* DTNA (100388745): dystrobrevin alpha isoform X2 [K26998]
* ITGA4 (100389291): integrin alpha-4 isoform X1 [K06483]
* AGT (100389395): angiotensinogen precursor [K09821]
* TNNI3 (100389415): troponin I, cardiac muscle [K12044]
* SGCB (100389872): beta-sarcoglycan isoform X1 [K12566]
* ITGAV (100389906): integrin alpha-V [K06487]
* CACNG2 (100390087): LOW QUALITY PROTEIN: voltage-dependent calcium channel gamma-2 subunit [K04867]
* CACNA1S (100390112): voltage-dependent L-type calcium channel subunit alpha-1S isoform X1 [K04857]
* TGFB2 (100390586): transforming growth factor beta-2 proprotein isoform X2 [K13376]
* TNNC1 (100391162): troponin C, slow skeletal and cardiac muscles [K05865]
* PRKACG (100392123): LOW QUALITY PROTEIN: cAMP-dependent protein kinase catalytic subunit gamma [K04345; EC 2.7.11.11]
* TGFB3 (100392463): transforming growth factor beta-3 proprotein isoform X1 [K13377]
* SGCA (100393049): alpha-sarcoglycan isoform X1 [K12565]
* CACNB4 (100393056): voltage-dependent L-type calcium channel subunit beta-4 isoform X1 [K04865]
* SGCG (100393163): gamma-sarcoglycan isoform X2 [K12564]
* TPM1 (100393554): tropomyosin alpha-1 chain isoform X1 [K10373]
* 100393965: tropomyosin 3 [K09290]
* ITGB1 (100394145): integrin beta-1 isoform X1 [K05719]
* ADCY1 (100394265): adenylate cyclase type 1 [K08041; EC 4.6.1.1]
* IGF1 (100394985): insulin-like growth factor I isoform X2 [K05459]
* ITGB5 (100395279): integrin beta-5 isoform X1 [K06588]
* DAG1 (100395530): dystroglycan 1 [K06265]
* TTN (100396664): titin isoform X44 [K12567; EC 2.7.11.1]
* SGCD (100396724): delta-sarcoglycan isoform X1 [K12563]
* TNNT2 (100396742): troponin T, cardiac muscle isoform X7 [K12045]
* MYBPC3 (100397177): myosin-binding protein C, cardiac-type isoform X1 [K12568]
* TNF (100397484): tumor necrosis factor [K03156]
* ITGA11 (100397792): integrin alpha-11 [K06587]
* CACNA1D (100397940): voltage-dependent L-type calcium channel subunit alpha-1D isoform X11 [K04851]
* ATP2A2 (100398261): sarcoplasmic/endoplasmic reticulum calcium ATPase 2 isoform X3 [K05853; EC 7.2.2.10]
* 100398645: actin, cytoplasmic 2-like [K05692]
* CACNG7 (100398831): voltage-dependent calcium channel gamma-7 subunit isoform X2 [K04872]
* ITGB4 (100398837): integrin beta-4 isoform X1 [K06525]
* ACTC1 (100398865): actin, alpha cardiac muscle 1 [K12314]
* CACNG8 (100399193): voltage-dependent calcium channel gamma-8 subunit [K04873]
* ITGA9 (100399269): integrin alpha-9 isoform X1 [K06585]
* MYH6 (100400067): myosin-6 isoform X1 [K17751]
* MYH7 (100400430): myosin-7 [K17751]
* CACNA2D3 (100400467): voltage-dependent calcium channel subunit alpha-2/delta-3 isoform X9 [K04860]
* ITGA10 (100400720): integrin alpha-10 isoform X1 [K06586]
* PRKACA (100400737): LOW QUALITY PROTEIN: cAMP-dependent protein kinase catalytic subunit alpha [K04345; EC 2.7.11.11]
* ITGB8 (100401019): integrin beta-8 isoform X1 [K06591]
* 100401391: actin, cytoplasmic 2-like [K05692]
* LMNA (100401580): lamin [K12641]
* SNTB2 (100401590): beta-2-syntrophin [K24064]
* ITGB6 (100401625): integrin beta-6 isoform X4 [K06589]
* ITGA7 (100401654): integrin alpha-7 isoform X3 [K06583]
* TGFB1 (100401979): transforming growth factor beta-1 proprotein isoform X2 [K13375]
* DES (100402007): desmin [K07610]
* MYL3 (100402415): myosin light chain 3 [K12749]
* SNTB1 (100402662): beta-1-syntrophin [K24064]
* ITGB7 (100402863): integrin beta-7 isoform X1 [K06590]
* ATP2A1 (100403358): sarcoplasmic/endoplasmic reticulum calcium ATPase 1 isoform X1 [K05853; EC 7.2.2.10]
* ITGA6 (100403557): integrin alpha-6 isoform X7 [K06485]
* ITGA2 (100403636): integrin alpha-2 isoform X1 [K06481]
* LAMA1 (100403734): laminin subunit alpha-1 isoform X1 [K05637]
* ITGA1 (100404358): integrin alpha-1 isoform X1 [K06480]
* CACNG6 (100404392): voltage-dependent calcium channel gamma-6 subunit isoform X1 [K04871]
* 100404409: actin, cytoplasmic 1-like [K05692]
* ADCY8 (100404484): adenylate cyclase type 8 isoform X1 [K08048; EC 4.6.1.1]
* ADCY7 (100404620): adenylate cyclase type 7 isoform X1 [K08047; EC 4.6.1.1]
* ITGA8 (100404891): integrin alpha-8 [K06584]
* ADCY9 (100405403): adenylate cyclase type 9 isoform X2 [K08049; EC 4.6.1.1]
* SNTA1 (100405465): alpha-1-syntrophin isoform X1 [K24063]
* LAMA2 (100405831): laminin subunit alpha-2 isoform X1 [K05637]
* CAV3 (100405927): caveolin-3 [K12959]
* ACTB (100406296): actin, cytoplasmic 1 [K05692]
* DMD (100406331): dystrophin isoform X2 [K10366]
* ADCY6 (100406617): adenylate cyclase type 6 isoform X1 [K08046; EC 4.6.1.1]
* CACNA1C (100406735): voltage-dependent L-type calcium channel subunit alpha-1C isoform X36 [K04850]
* 100406907: actin, cytoplasmic 2-like [K05692]
* RYR2 (100406916): ryanodine receptor 2 isoform X7 [K04962]
* PRKACB (100407692): cAMP-dependent protein kinase catalytic subunit beta isoform X1 [K04345; EC 2.7.11.11]
* TPM2 (100407853): tropomyosin beta chain isoform X3 [K10374]
* 100408115: cAMP-dependent protein kinase catalytic subunit gamma-like [K04345; EC 2.7.11.11]
* CACNA2D2 (100408470): voltage-dependent calcium channel subunit alpha-2/delta-2 isoform X3 [K04859]
* GNAS (100408515): guanine nucleotide-binding protein G(s) subunit alpha isoforms XLas isoform X2 [K04632]
* ITGA2B (100408748): integrin alpha-IIb [K06476]
* MYL2 (100408790): myosin regulatory light chain 2, ventricular/cardiac muscle isoform [K10351]
* ACTG1 (100409006): actin, cytoplasmic 2 [K05692]
* 100409206: cAMP-dependent protein kinase catalytic subunit gamma-like [K04345; EC 2.7.11.11]
* SGCE (100409992): epsilon-sarcoglycan isoform X6 [K27061]
* CACNA2D4 (100409999): voltage-dependent calcium channel subunit alpha-2/delta-4 isoform X1 [K04861]
* CACNG3 (100410499): voltage-dependent calcium channel gamma-3 subunit [K04868]
* CACNB2 (100410704): voltage-dependent L-type calcium channel subunit beta-2 isoform X1 [K04863]
* 100410882: actin, cytoplasmic 2-like [K05692]
* SLC8A2 (100411164): sodium/calcium exchanger 2 [K05849]
* SLC8A1 (100412198): sodium/calcium exchanger 1 isoform X1 [K05849]
* 100412618: actin, cytoplasmic 1 [K05692]
* SLC8A3 (100412630): sodium/calcium exchanger 3 isoform X4 [K05849]
* ADCY5 (100412782): adenylate cyclase type 5 isoform X1 [K08045; EC 4.6.1.1]
* TPM3 (100412800): tropomyosin alpha-3 chain isoform X3 [K09290]
* TPM4 (100412931): tropomyosin alpha-4 chain isoform X2 [K10375]
* CACNG1 (100413785): voltage-dependent calcium channel gamma-1 subunit [K04866]
* CACNG4 (100414144): voltage-dependent calcium channel gamma-4 subunit [K04869]
* ATP2A3 (100414635): sarcoplasmic/endoplasmic reticulum calcium ATPase 3 isoform X1 [K05853; EC 7.2.2.10]
* ADCY4 (100415141): adenylate cyclase type 4 isoform X1 [K08044; EC 4.6.1.1]
* ADCY3 (100415165): adenylate cyclase type 3 isoform X1 [K08043; EC 4.6.1.1]
* CACNB3 (100415618): voltage-dependent L-type calcium channel subunit beta-3 isoform X3 [K04864]
* EMD (100415714): emerin [K12569]
* NOS1 (100895717): nitric oxide synthase, brain isoform X1 [K13240; EC 1.14.13.39]
* 103787209: guanine nucleotide-binding protein G(s) subunit alpha [K04632]
* CACNG5 (103793342): voltage-dependent calcium channel gamma-5 subunit isoform X1 [K04870]
* LOC103793556 (103793556): immunoglobulin heavy variable 1-18 [K06856]
* SSPN (118144171): sarcospan isoform X1 [K22194]
* 118150586: actin, cytoplasmic 2-like [K05692]
* 118151333: cAMP-dependent protein kinase catalytic subunit alpha-like [K04345; EC 2.7.11.11]

## Compounds on the reference map, across all species
Calcium cation; 3',5'-Cyclic AMP; Sodium cation

Name of this pathway: Dilated cardiomyopathy - Callithrix jacchus (white-tufted-ear marmoset)
KEGG pathway cjc05414
Class: Human Diseases > Cardiovascular disease

Dilated cardiomyopathy (DCM) is a heart muscle disease characterised by dilation and impaired contraction of the left or both ventricles that results in progressive heart failure and sudden cardiac death from ventricular arrhythmia. Genetically inherited forms of DCM ("familial" DCM) have been identified in 25-35% of patients presenting with this disease, and the inherited gene defects are an important cause of "familial" DCM. The pathophysiology may be separated into two categories: defects in force generation and defects in force transmission. In cases where an underlying pathology cannot be identified, the patient is diagnosed with an "idiopathic" DCM. Current hypotheses regarding causes of "idiopathic" DCM focus on myocarditis induced by enterovirus and subsequent autoimmune myocardium impairments. Antibodies to the beta1-adrenergic receptor (beta1AR), which are detected in a substantial number of patients with "idiopathic" DCM, may increase the concentration of intracellular cAMP and intracellular Ca2+, a condition often leading to a transient hyper-performance of the heart followed by depressed heart function and heart failure.

## Diseases
* Dilated cardiomyopathy (H00294)

## Related pathways
* Cardiac muscle contraction; TGF-beta signaling pathway; ECM-receptor interaction; Renin-angiotensin system; Viral myocarditis
